# Inositol phosphate metabolism - Candidatus Profftella armatura DC
KEGG pathway ssdc00562
Organism: Candidatus Profftella armatura DC (Prokaryotes > Bacteria > Betaproteobacteria > Profftella)
Derived from the reference map by orthology, which does not show that the pathway is active here.
Only part of this genome's gene assignments is listed here.
Class: Metabolism > Carbohydrate metabolism

Reactions:
- 1D-myo-Inositol 3-phosphate => myo-Inositol. 1D-myo-Inositol 3-phosphate + H2O <=> myo-Inositol + Orthophosphate (R01187, EC 3.1.3.25). Catalysed by myo-inositol-1(or 4)-monophosphatase: suhB (SSDC_00635).
- Inositol 1-phosphate => myo-Inositol. Inositol 1-phosphate + H2O <=> myo-Inositol + Orthophosphate (R01185, EC 3.1.3.25). Catalysed by myo-inositol-1(or 4)-monophosphatase: suhB.
- myo-Inositol 4-phosphate => myo-Inositol. myo-Inositol 4-phosphate + H2O <=> myo-Inositol + Orthophosphate (R01186, EC 3.1.3.25). Catalysed by myo-inositol-1(or 4)-monophosphatase: suhB.
